Protein lipoylation via exogenous pathway in Candidatus Desulfovibrio trichonymphae

Class: Protein modification. Proteins placed by automatic annotation (unreviewed entries).

Sub-pathway: protein N(6)-(lipoyl)lysine from lipoate
Step 1 of 2: lipoate--protein ligase (EC 6.3.1.20). Genes: lplA (RSDT_0099, A0A1J1E156)
  L-lysyl-[lipoyl-carrier protein] + (R)-lipoate + ATP = N(6)-[(R)-lipoyl]-L-lysyl-[lipoyl-carrier protein] + AMP + diphosphate + H(+) [RHEA:49288]
